Organism: Candidatus Mikella endobia. Proteins placed by automatic annotation (unreviewed entries).

Sub-pathway: riboflavin from 2-hydroxy-3-oxobutyl phosphate and 5-amino-6-(D-ribitylamino)uracil
Step 1 of 2: 6,7-dimethyl-8-ribityllumazine synthase (EC 2.5.1.78). Genes: ribE (PMARG_ME00215, A0A143WQE5)
  (2S)-2-hydroxy-3-oxobutyl phosphate + 5-amino-6-(D-ribitylamino)uracil = 6,7-dimethyl-8-(1-D-ribityl)lumazine + phosphate + 2 H2O + H(+) [RHEA:26152]
Step 2 of 2: riboflavin synthase (EC 2.5.1.9). Genes: ribC (PMARG_ME00036, A0A143WPJ8)
  2 6,7-dimethyl-8-(1-D-ribityl)lumazine + H(+) = 5-amino-6-(D-ribitylamino)uracil + riboflavin [RHEA:20772]

Pathway: riboflavin biosynthesis (cofactor biosynthesis) in Candidatus Mikella endobia.
